Heme O biosynthesis in Aestuariispira insulae

Class: Porphyrin-containing compound metabolism. Proteins placed by automatic annotation (unreviewed entries).

Sub-pathway: heme O from protoheme
Step 1 of 1: heme o synthase (EC 2.5.1.141). Genes: ctaB (DFP90_104111, A0A3D9HMZ7)
  heme b + (2E,6E)-farnesyl diphosphate + H2O = Fe(II)-heme o + diphosphate [RHEA:28070]
